A KEGG organism pathway
Organism: Coxiella-like endosymbiont of Amblyomma americanum (Prokaryotes > Bacteria > other Gammaproteobacteria > unclassified Coxiellaceae)
Derived from the reference map by orthology, which does not show that the pathway is active here.
Only part of this genome's gene assignments is listed here.

Reactions
- 1-Deoxy-D-xylulose 5-phosphate + Iminoglycine + Thiocarboxy-[sulfur-carrier protein] => 2-[(2R,5Z)-2-Carboxy-4-methylthiazol-5(2H)-ylidene]ethyl phosphate. 1-Deoxy-D-xylulose 5-phosphate + Iminoglycine + Thiocarboxy-[sulfur-carrier protein] <=> 2-[(2R,5Z)-2-Carboxy-4-methylthiazol-5(2H)-ylidene]ethyl phosphate + Sulfur-carrier protein + 2 H2O (R10247, EC 2.8.1.10). Catalysed by thiazole synthase: B1F76_01870.
- [Enzyme]-cysteine + L-Cysteine => [Enzyme]-S-sulfanylcysteine. [Enzyme]-cysteine + L-Cysteine <=> [Enzyme]-S-sulfanylcysteine + L-Alanine (R07460, EC 2.8.1.7). Catalysed by cysteine desulfurase: B1F76_02565.

Name of this pathway: Thiamine metabolism - Coxiella-like endosymbiont of Amblyomma americanum
KEGG pathway ceq00730
Class: Metabolism > Metabolism of cofactors and vitamins
